EMBL GEMs Thermus caliditerrae YIM 77777: Lysine metabolism
Organism: Thermus caliditerrae YIM 77777
6 reactions and 6 genes.
The model file names no subsystems; reactions are grouped by the subsystem or pathway that their identifiers have in BiGG, VMH, KEGG or MetaCyc, so a group may be only a fragment of its pathway.

1. Lysine oxygenase, EC 1.13.12.2
   L-Lysine + O2 -> CO2 + H+ + H2O + 5-Aminopentanamide  (cytosol)

2. APENTAMAH, EC 3.5.1.30
   H2O + 5-Aminopentanamide -> 5-Aminopentanoate + Ammonia  (cytosol)
   Genes: WP_038045980.1

3. 5-aminopentanoate:2-oxoglutarate aminotransferase, EC 2.6.1.48
   2-Oxoglutarate + 5-Aminopentanoate <-> L-Glutamate + 5-Oxopentanoate  (cytosol)
   Genes: WP_038046495.1

4. Glutarate-semialdehyde:NAD+ oxidoreductase, EC 1.2.1.20
   H2O + NAD+ + 5-Oxopentanoate -> 2 H+ + NADH + Glutarate  (cytosol)
   Genes: WP_038045259.1 or WP_038048619.1

5. Glutaryl-CoA synthetase, EC 6.2.1.6
   ATP + CoA + Glutarate -> ADP + Phosphate + Glutaryl-CoA  (cytosol)
   Genes: WP_038047129.1

6. Glutaryl-CoA dehydrogenase (citosol), EC 1.3.99.7
   FAD + H+ + Glutaryl-CoA -> Crotonoyl-CoA + CO2 + FADH2  (cytosol)
   Genes: WP_038045919.1